Propanoate degradation in Thiopseudomonas denitrificans

Class: Organic acid metabolism. Proteins placed by automatic annotation (unreviewed entries).

Member: aconitate hydratase (EC 4.2.1.3); 2-methylisocitrate dehydratase (EC 4.2.1.99). Genes: DFQ45_102231 (A0A4R6U8Z4)
  citrate = D-threo-isocitrate [RHEA:10336]
  (2S,3R)-3-hydroxybutane-1,2,3-tricarboxylate = 2-methyl-cis-aconitate + H2O [RHEA:17941]
Member: methylisocitrate lyase (EC 4.1.3.30). Genes: prpB (DFQ45_10183, A0A4R6U1Z0)
  (2S,3R)-3-hydroxybutane-1,2,3-tricarboxylate = pyruvate + succinate [RHEA:16809]
